Carbohydrate-active enzymes of one genome, by CAZy family (locus or protein name [GenBank protein]).
Glycoside Hydrolases (GH) in 93 proteins; GlycosylTransferases (GT) in 49 proteins; Carbohydrate Esterases (CE) in 13 proteins; Carbohydrate-Binding Modules (CBM) in 14 proteins

GH1
  KDJ94_24405 [QUF73771.1]
  KDJ94_24275 [QUF73745.1]
  KDJ94_20920 [QUF73106.1]
  KDJ94_20010 [QUF72950.1]
  KDJ94_23675 [QUF73629.1]
  KDJ94_03880 (AscB) [QUF74876.1]
  KDJ94_25230 [QUF73929.1]
  KDJ94_07880 [QUF75637.1]
  KDJ94_17235 (AscB) [QUF76828.1]
  KDJ94_14960 [QUF72022.1]
  KDJ94_23880 [QUF73669.1]
GH2
  KDJ94_06605 [QUF75396.1]
GH3
  KDJ94_24430 [QUF73776.1]
  KDJ94_26045 [QUF74064.1]
  KDJ94_21120 [QUF73146.1]
  KDJ94_19755 [QUF72899.1]
  KDJ94_19785 (BglX) [QUF72905.1]
GH4
  KDJ94_14075 [QUF71852.1]
  KDJ94_25090 [QUF73901.1]
  KDJ94_24410 [QUF73772.1]
  KDJ94_25300 [QUF73941.1]
  KDJ94_21195 [QUF73159.1]
  KDJ94_26100 [QUF74075.1]
  KDJ94_26295 [QUF74111.1]
  KDJ94_26065 [QUF74068.1]
  KDJ94_24580 [QUF73805.1]
  KDJ94_22840 [QUF73471.1]
GH11
  KDJ94_16050 [QUF72215.1]
GH13
  KDJ94_07690 [QUF75602.1]
  KDJ94_21695 [QUF73252.1]
  KDJ94_04055 [QUF74908.1]
  KDJ94_12295 (TreC) [QUF76450.1]
GH13+CBM25+CBM25
  KDJ94_03685 [QUF74843.1]
GH16+CBM12
  KDJ94_14940 [QUF72018.1]
GH18
  KDJ94_17660 [QUF76834.1]
  KDJ94_14930 (fragment) [QUF72016.1]
  KDJ94_14950 [QUF72020.1]
GH18+CBM12
  KDJ94_14925 (fragment) [QUF72015.1]
GH19
  KDJ94_17760 [QUF72527.1]
GH23
  KDJ94_04420 [QUF74976.1]
  KDJ94_01900 [QUF74530.1]
  KDJ94_24390 [QUF73768.1]
  KDJ94_19115 [QUF72779.1]
GH25
  KDJ94_24385 [QUF73767.1]
  KDJ94_08865 [QUF75821.1]
  KDJ94_19570 [QUF72866.1]
  KDJ94_05075 [QUF75102.1]
  KDJ94_13130 [QUF76612.1]
  KDJ94_17215 [QUF72432.1]
  KDJ94_03320 [QUF74771.1]
GH30
  KDJ94_24435 [QUF73777.1]
GH31
  KDJ94_24325 [QUF73755.1]
  KDJ94_07685 [QUF75601.1]
  KDJ94_15255 [QUF72077.1]
  KDJ94_04265 (YicI) [QUF74946.1]
  KDJ94_24335 [QUF73757.1]
GH32
  KDJ94_19795 [QUF72907.1]
  KDJ94_20350 [QUF73004.1]
  KDJ94_26255 [QUF74103.1]
GH32+CBM66
  KDJ94_20315 [QUF72998.1]
GH36
  KDJ94_23255 [QUF73549.1]
  KDJ94_23260 [QUF73550.1]
GH39
  KDJ94_16090 [QUF72222.1]
GH42
  KDJ94_06585 [QUF75392.1]
GH43
  KDJ94_26040 [QUF74063.1]
GH43+CBM91
  KDJ94_21645 [QUF76866.1]
  KDJ94_26035 [QUF74062.1]
GH46
  KDJ94_05165 [QUF75118.1]
GH51
  KDJ94_12515 [QUF76493.1]
GH73
  KDJ94_06735 [QUF75420.1]
GH77
  KDJ94_01330 (MalQ) [QUF74423.1]
  KDJ94_04735 (MalQ) [QUF75036.1]
GH105
  KDJ94_02600 [QUF74636.1]
GH113
  KDJ94_18675 [QUF72694.1]
  KDJ94_02085 [QUF76727.1]
GH127
  KDJ94_12530 [QUF76496.1]
GH170
  KDJ94_14055 [QUF71848.1]
  KDJ94_10160 [QUF76063.1]
GH172
  KDJ94_18405 [QUF72641.1]
GH190
  KDJ94_17090 [QUF72410.1]
  KDJ94_00230 [QUF74232.1]
GHnc
  KDJ94_24550 [QUF73799.1]
  KDJ94_24555 [QUF73800.1]
  KDJ94_14935 (fragment) [QUF72017.1]
GT1
  KDJ94_24745 (fragment) [QUF73838.1]
  KDJ94_08000 [QUF75659.1]
  KDJ94_11950 [QUF76391.1]
  KDJ94_09190 [QUF75881.1]
  KDJ94_24740 [QUF73837.1]
  KDJ94_16850 [QUF72364.1]
GT2
  KDJ94_24595 [QUF73808.1]
  KDJ94_13770 [QUF71796.1]
  KDJ94_24715 [QUF73832.1]
  KDJ94_13705 [QUF71783.1]
  KDJ94_00425 [QUF74270.1]
  KDJ94_24825 [QUF76887.1]
  KDJ94_24210 [QUF73732.1]
  KDJ94_24850 [QUF73856.1]
  KDJ94_13695 [QUF71781.1]
  KDJ94_24220 [QUF73734.1]
  KDJ94_09165 [QUF75876.1]
  KDJ94_19825 [QUF72913.1]
  KDJ94_22665 [QUF73437.1]
  KDJ94_13670 [QUF76713.1]
  KDJ94_22205 [QUF73347.1]
GT2+GT2
  KDJ94_24795 [QUF73846.1]
GT4
  KDJ94_02235 [QUF74572.1]
  KDJ94_24190 [QUF73728.1]
  KDJ94_13665 [QUF76712.1]
  KDJ94_24710 [QUF73831.1]
  KDJ94_24625 [QUF73814.1]
  KDJ94_05360 [QUF75156.1]
  KDJ94_02215 [QUF74568.1]
  KDJ94_24735 [QUF73836.1]
  KDJ94_24165 [QUF73723.1]
  KDJ94_24720 [QUF73833.1]
GT5
  KDJ94_25675 (GlgA) [QUF74001.1]
GT26
  KDJ94_05345 [QUF75153.1]
GT28
  KDJ94_22640 [QUF73432.1]
  KDJ94_02310 [QUF74587.1]
GT35
  KDJ94_01595 [QUF74473.1]
  KDJ94_04740 [QUF75037.1]
  KDJ94_25670 [QUF74000.1]
GT51
  KDJ94_22175 [QUF73341.1]
GT84+GH189+GH94
  KDJ94_24930 [QUF73872.1]
GT119
  KDJ94_08425 (SpovE) [QUF75741.1]
  KDJ94_17720 (RodA) [QUF72520.1]
  KDJ94_02860 [QUF74685.1]
  KDJ94_25370 [QUF73955.1]
GT121
  KDJ94_05365 [QUF75157.1]
GT128
  KDJ94_24725 [QUF73834.1]
GTnc
  KDJ94_05355 [QUF75155.1]
  KDJ94_22420 (PseG) [QUF76874.1]
CE4
  KDJ94_17345 [QUF72454.1]
  KDJ94_02145 [QUF76728.1]
  KDJ94_15160 [QUF72059.1]
  KDJ94_11365 [QUF76281.1]
  KDJ94_10445 [QUF76110.1]
  KDJ94_24380 [QUF73766.1]
  KDJ94_05385 (PdaA) [QUF75161.1]
  KDJ94_18290 [QUF72619.1]
  KDJ94_03630 [QUF74832.1]
  KDJ94_09505 [QUF75937.1]
CE9
  KDJ94_23870 (NagA) [QUF73667.1]
CE12
  KDJ94_20555 [QUF73042.1]
CEnc
  KDJ94_18900 [QUF72737.1]
CBM5+CBM5+GH23
  KDJ94_14955 [QUF72021.1]
CBM32+GH55
  KDJ94_14140 [QUF71865.1]
CBM34+GH13
  KDJ94_25665 [QUF73999.1]
CBM48+GH13
  KDJ94_25680 (GlgB) [QUF74002.1]
  KDJ94_13060 (GlgX) [QUF76599.1]
  KDJ94_21690 (PulA) [QUF73251.1]
CBM50
  KDJ94_02260 [QUF74577.1]
CBM56+GH64
  KDJ94_14920 [QUF72014.1]

Name of this entry: Clostridium beijerinckii CBEI.